Pathway: Protein export - Cicer arietinum (chickpea)
KEGG pathway cam03060
Organism: Cicer arietinum (chickpea) (Eukaryotes > Plants > Eudicots > Pea family)
The steps and any description are KEGG's general ones. This genome's genes are matched to them by orthology.
Class: Genetic Information Processing > Folding, sorting and degradation

## Genes
  101489652: mitochondrial inner membrane protein OXA1 [K03217]
  101498630: ALBINO3-like protein 1, chloroplastic [K03217]
  101502262: inner membrane protein PPF-1, chloroplastic isoform X1 [K03217]
  101499700: protein translocase subunit SECA2, chloroplastic isoform X1 [K03070; EC 7.4.2.8]
  101515753: protein translocase subunit SecA, chloroplastic [K03070; EC 7.4.2.8]
  101497001: signal recognition particle subunit SRP54 2 [K03106; EC 3.6.5.4]
  101509117: signal recognition particle subunit SRP54 2 [K03106; EC 3.6.5.4]
  101515087: signal recognition particle subunit SRP54, chloroplastic [K03106; EC 3.6.5.4]
  101502193: cell division protein FtsY homolog, chloroplastic [K03110]
  101502211: preprotein translocase subunit SECY, chloroplastic isoform X3 [K10956]
  101507135: uncharacterized protein [K10956]
  101515504: uncharacterized protein [K10956]
  101491607: uncharacterized protein [K09481]
  101491707: protein transport protein Sec61 subunit beta-like [K09481]
  101494504: protein transport protein Sec61 subunit beta-like [K09481]
  101498762: protein transport protein Sec61 subunit beta-like [K09481]
  101506017: uncharacterized protein [K09481]
  101503804: protein transport protein Sec61 subunit gamma isoform X1 [K07342]
  101503525: translocation protein SEC62 [K12275]
  101512885: dnaJ protein ERDJ2A [K09540]
  101512653: luminal-binding protein 5 [K09490; EC 5.6.1.10]
  101513614: luminal-binding protein 5 [K09490; EC 5.6.1.10]
  101512174: signal recognition particle 9 kDa protein [K03109]
  101503551: signal recognition particle 14 kDa protein [K03104]
  101504832: uncharacterized protein [K03108]
  101498515: uncharacterized protein [K03107]
  101501421: signal recognition particle 19 kDa protein [K03105]
  101490326: uncharacterized protein [K13431]
  101493468: uncharacterized protein [K12272]
  101502896: ATPase GET3B-like [K01551; EC 7.3.2.7, 7.3.-.-]
  101508541: ATPase GET3B [K01551; EC 7.3.2.7, 7.3.-.-]
  101514317: ATPase GET3A [K01551; EC 7.3.2.7, 7.3.-.-]
  101511013: protein GET4 [K23387]
  101508078: ubiquitin-like domain-containing protein CIP73 [K23390]
  101490653: protein GET1-like [K22384]
  101497483: protein GET1-like [K22384]
  101498539: uncharacterized protein [K27164]
  101498594: sec-independent protein translocase protein TATA, chloroplastic-like [K03116]
  101502112: sec-independent protein translocase protein TATA, chloroplastic [K03116]
  101502008: sec-independent protein translocase protein TATC, chloroplastic [K03118]
  101497759: chloroplast processing peptidase-like [K03100; EC 3.4.21.89]
  101497762: chloroplast processing peptidase-like isoform X1 [K03100; EC 3.4.21.89]
  101499596: thylakoidal processing peptidase 1, chloroplastic [K03100; EC 3.4.21.89]
  101495249: signal peptidase complex subunit 1-like [K12946; EC 3.4.-.-]
  101511043: signal peptidase complex subunit 1-like [K12946; EC 3.4.-.-]
  101493148: signal peptidase complex subunit 2 [K12947; EC 3.4.-.-]
  101509064: signal peptidase complex subunit 3B [K12948; EC 3.4.-.-]
  101510998: signal peptidase complex subunit 3B-like [K12948; EC 3.4.-.-]
  101489124: uncharacterized protein [K13280; EC 3.4.21.89]
  101499930: uncharacterized protein [K13280; EC 3.4.21.89]
  101492387: mitochondrial ATP-independent inner membrane protease subunit 1b [K09647; EC 3.4.21.-]
  101501323: mitochondrial ATP-independent inner membrane protease subunit 1a isoform X1 [K09647; EC 3.4.21.-]
  101505185: uncharacterized protein isoform X1 [K09648; EC 3.4.21.-]
